# Biosynthesis of various plant secondary metabolites - Vreelandella aquamarina Althf1
KEGG pathway haxi00999
Organism: Vreelandella aquamarina Althf1 (Prokaryotes > Bacteria > other Gammaproteobacteria > Vreelandella)
The steps and any description are KEGG's general ones. This genome's genes are matched to them by orthology.
Class: Metabolism > Biosynthesis of other secondary metabolites

Reactions
* L-Methionine => S-Adenosyl-L-methionine. Orthophosphate + Diphosphate + S-Adenosyl-L-methionine <=> ATP + L-Methionine + H2O (R00177, EC 2.5.1.6). Catalysed by S-adenosylmethionine synthetase: HAALTHF_08410n.
* 3-Dehydroshikimate => 3,5-Dehydroshikimate. 3-Dehydroshikimate + NADP+ <=> 3,5-Dehydroshikimate + NADPH + H+ (R12885, EC 1.1.1.25). Catalysed by shikimate dehydrogenase: HAALTHF_00160n, HAALTHF_00170n.
